Organism: Homo sapiens

Components:
CIBAR1 (CBY1-interacting BAR domain-containing protein 1, UniProt A1XBS5)
CCN1 (CCN family member 1, UniProt O00622)
PTPN13 (Tyrosine-protein phosphatase non-receptor type 13, UniProt Q12923)
GALNT3 (Polypeptide N-acetylgalactosaminyltransferase 3, UniProt Q14435)
DZIP1 (Cilium assembly protein DZIP1, UniProt Q86YF9)
ZCCHC10 (Zinc finger CCHC domain-containing protein 10, UniProt Q8TBK6)

hu.MAP: huMAP3_14674.1
Evidence: machine learning method evidence used in automatic assertion (ECO:0008004)

Complex: Predicted complex CCN1-CIBAR1-DZIP1-GALNT3 and others
Complex Portal accession: CPX-21503